One subsystem of EMBL GEMs Rhodospira trueperi ATCC 700224, a genome-scale metabolic model of Rhodospira trueperi ATCC 700224: 4 reactions and 2 genes.
The model file names no subsystems; reactions are grouped by the subsystem or pathway that their identifiers have in BiGG, VMH, KEGG or MetaCyc, so a group may be only a fragment of its pathway.

reaction | equation | compartment | EC | gene rule | PMID
Aldehyde dehydrogenase  formaldehyde  NAD | Formaldehyde + H2O + NAD+ -> Formate + 2 H+ + NADH | cytosol | 1.2.1.46 | WP_092780610.1 or WP_092783426.1 | -
Formyl coa hydrolase | Formyl-CoA + H2O -> CoA + Formate + H+ | cytosol | 3.1.2.10 | - | -
MYCTR | NADP+ + 2 Mycothiol (reduced) <-> H+ + NADPH + Mycothiol (oxidized - dimer) | cytosol | - | - | -
MYCTR2 | Oxidized glutathione + 2 Mycothiol (reduced) <-> 2 Reduced glutathione + Mycothiol (oxidized - dimer) | cytosol | - | - | -

Subsystem: Redox Metabolism